Butanoate metabolism in Cecembia lonarensis LW9
Subsystem of EMBL GEMs Cecembia lonarensis LW9, a genome-scale metabolic model of Cecembia lonarensis LW9. It holds 3 reactions and 5 genes.
The model file names no subsystems; reactions are grouped by the subsystem or pathway that their identifiers have in BiGG, VMH, KEGG or MetaCyc, so a group may be only a fragment of its pathway.

1. R R  butanediol dehydrogenase, EC 1.1.1.4
   NAD+ + R R 2 3 Butanediol ⇌ H+ + NADH + R Acetoin  (cytosol)
   Genes: WP_009185784.1

2. Acetoin dehydrogenase, EC 1.1.1.303
   NAD+ + R Acetoin → H+ + NADH + Diacetyl  (cytosol)
   Genes: WP_009183690.1

3. HCO3 equilibration reaction, EC 4.2.1.1
   CO2 + H2O ⇌ H+ + Bicarbonate  (cytosol)
   Genes: WP_009185376.1 or WP_009186065.1 or WP_009186374.1 (can also be spontaneous)

Genes: WP_009183690.1, WP_009185784.1, WP_009185376.1, WP_009186065.1, WP_009186374.1